Siroheme biosynthesis in Leptospira kanakyensis

Class: Porphyrin-containing compound metabolism. Proteins placed by automatic annotation (unreviewed entries).

Sub-pathway: sirohydrochlorin from precorrin-2
Step 1 of 1: precorrin-2 dehydrogenase (EC 1.3.1.76). Genes: EHQ18_19330 (A0A6N4PWW4)
  precorrin-2 + NAD(+) = sirohydrochlorin + NADH + 2 H(+) [RHEA:15613]
